Organism: Avicennia marina
Source: MapMan bin assignment (PLAZA 5.0)

Component (1):
MSTRG.8931

Component (1):
MSTRG.18537

Component (2):
MSTRG.3902, MSTRG.10105

MapMan bin: Protein biosynthesis > translation initiation > Pre-Initiation Complex (PIC) module > eIF2 Met-tRNA binding factor activity > eIF2 Met-tRNA binding factor complex
Identifier: 17.4.1.2.1
Parent bin: Protein biosynthesis > translation initiation > Pre-Initiation Complex (PIC) module > eIF2 Met-tRNA binding factor activity
Child terms with annotated genes: Protein biosynthesis > translation initiation > Pre-Initiation Complex (PIC) module > eIF2 Met-tRNA binding factor activity > eIF2 Met-tRNA binding factor complex > component eIF2-alpha (1); Protein biosynthesis > translation initiation > Pre-Initiation Complex (PIC) module > eIF2 Met-tRNA binding factor activity > eIF2 Met-tRNA binding factor complex > component eIF2-beta (1); Protein biosynthesis > translation initiation > Pre-Initiation Complex (PIC) module > eIF2 Met-tRNA binding factor activity > eIF2 Met-tRNA binding factor complex > component eIF2-gamma (2)
